S-adenosylmethioninamine biosynthesis in Elsinoe batatas

Class: Amine and polyamine biosynthesis. Proteins placed by automatic annotation (unreviewed entries).

Other members. Genes: KVT40_004483 (A0A8K0L478)
